Guanine degradation in Odocoileus virginianus

Class: Purine metabolism. Proteins placed by automatic annotation (unreviewed entries).

Sub-pathway: xanthine from guanine
Step 1 of 1: guanine deaminase (EC 3.5.4.3). Genes: GDA (A0A6J0WAZ6)
  guanine + H2O + H(+) = xanthine + NH4(+) [RHEA:14665]
